# Cell cycle organisation > cell cycle control > cyclin-dependent regulation > cyclin activities > cyclin (CYCT)

Organism: Panicum hallii
Source: MapMan bin assignment (PLAZA 5.0)

Genes assigned to this bin (4):
- Pahal.1G026700
- Pahal.3G429500
- Pahal.4G255900
- Pahal.7G297500

Identifier: 13.1.1.1.9
Parent bin: Cell cycle organisation > cell cycle control > cyclin-dependent regulation > cyclin activities
